One subsystem of KBase model GCF_000698785.1, a genome-scale metabolic model of Nitrososphaera viennensis EN76: 12 reactions and 8 genes.
The model file names no subsystems; reactions are grouped by the subsystem or pathway that their identifiers have in BiGG, VMH, KEGG or MetaCyc, so a group may be only a fragment of its pathway.

1. L-glutamate 5-semialdehyde dehydratase (spontaneous)
   L-Glutamate5-semialdehyde ⇌ H2O + H+ + 1-Pyrroline-5-carboxylate  (cytosol)

2. Proline dehydrogenase, EC 1.5.99.8
   FAD + L-Proline ⇌ FADH2 + 1-Pyrroline-5-carboxylate  (cytosol)
   Genes: NVIE_RS10570

3. 4-Guanidinobutanamide amidohydrolase, EC 3.5.1.4
   H2O + 4-Guanidinobutanamide → NH3 + 4-Guanidinobutanoate  (cytosol)
   Genes: NVIE_RS09775

4. ATP:N-acetyl-L-glutamate 5-phosphotransferase, EC 2.7.2.8
   ATP + N-Acetyl-L-glutamate ⇌ ADP + n-acetylglutamyl-phosphate  (cytosol)
   Genes: NVIE_RS08015

5. N-acetyl-L-glutamate-5-semialdehyde:NADP+ 5-oxidoreductase (phosphrylating), EC 1.2.1.38
   NADPH + H+ + n-acetylglutamyl-phosphate → NADP + Phosphate + 2-Acetamido-5-oxopentanoate  (cytosol)
   Genes: argC [NVIE_RS08020]

6. trans-4-Hydroxy-L-proline:(acceptor) oxidoreductase, EC 1.5.-.-
   FAD + trans-4-Hydroxy-L-proline ⇌ FADH2 + 3-Hydroxy-L-1-pyrroline-5-carboxylate  (cytosol)
   Genes: NVIE_RS10570

7. Agmatine amidinohydrolase, EC 3.5.3.11
   H2O + Agmatine → Urea + Putrescine  (cytosol)
   Genes: NVIE_RS08210 and NVIE_RS04075

8. L-Glutamate 5-semialdehyde:NAD+ oxidoreductase, EC 1.2.1.88, 1.5.1.12
   H2O + NAD + L-Glutamate5-semialdehyde → NADH + L-Glutamate + 2 H+  (cytosol)
   Genes: NVIE_RS10565

9. L-Ornithine:2-oxo-acid aminotransferase, EC 2.6.1.13
   L-Glutamate + L-Glutamate5-semialdehyde → 2-Oxoglutarate + Ornithine  (cytosol)

10. Carbamoyl-phosphate:L-ornithine carbamoyltransferase, EC 2.1.3.3
   Ornithine + Carbamoylphosphate → Phosphate + H+ + Citrulline  (cytosol)
   Genes: argF [NVIE_RS14410]

11. L-ornithine carboxy-lyase (putrescine-forming), EC 4.1.1.17
   Ornithine + H+ → CO2 + Putrescine  (cytosol)

12. 2,3-diketo-5-methylthio-1-phosphopentane degradation reaction
   3 H2O + 2 NAD + 2,3-diketo5-methylthio-1-phosphopentane → 2 NADH + Phosphate + Formate + 4 H+ + 4-methylthio 2-oxobutyrate  (cytosol)

Subsystem: Arginine and proline metabolism